# Pinene, camphor and geraniol degradation - Streptomyces huasconensis
KEGG pathway shk00907
Organism: Streptomyces huasconensis (Prokaryotes > Bacteria > Actinomycetota > Streptomyces)
Derived from the reference map by orthology, which does not show that the pathway is active here.
Class: Metabolism > Metabolism of terpenoids and polyketides

Reactions
3-Hydroxy-3-(4-methylpent-3-en-1-yl)glutaryl-CoA => 7-Methyl-3-oxo-6-octenoyl-CoA. 3-Hydroxy-3-(4-methylpent-3-en-1-yl)glutaryl-CoA <=> 7-Methyl-3-oxo-6-octenoyl-CoA + Acetate (R08090, EC 4.1.3.4). Catalysed by hydroxymethylglutaryl-CoA lyase: J2N69_12630.
7-Methyl-3-oxo-6-octenoyl-CoA => 5-Methylhex-4-enoyl-CoA. 7-Methyl-3-oxo-6-octenoyl-CoA + CoA <=> 5-Methylhex-4-enoyl-CoA + Acetyl-CoA (R08091, EC 2.3.1.16). Catalysed by acetyl-CoA acyltransferase: J2N69_29295, J2N69_04625, J2N69_10200.
(2E)-5-Methylhexa-2,4-dienoyl-CoA => 3-Hydroxy-5-methylhex-4-enoyl-CoA. (2E)-5-Methylhexa-2,4-dienoyl-CoA + H2O <=> 3-Hydroxy-5-methylhex-4-enoyl-CoA (R08093, EC 4.2.1.17). Catalysed by enoyl-CoA hydratase: J2N69_25980; 3-hydroxyacyl-CoA dehydrogenase / enoyl-CoA hydratase / 3-hydroxybutyryl-CoA epimerase: J2N69_32675.
3-Hydroxy-5-methylhex-4-enoyl-CoA => 5-Methyl-3-oxo-4-hexenoyl-CoA. 3-Hydroxy-5-methylhex-4-enoyl-CoA + NAD+ <=> 5-Methyl-3-oxo-4-hexenoyl-CoA + NADH + H+ (R08094, EC 1.1.1.35). Catalysed by 3-hydroxyacyl-CoA dehydrogenase / enoyl-CoA hydratase / 3-hydroxybutyryl-CoA epimerase: J2N69_32675.
5-Methyl-3-oxo-4-hexenoyl-CoA => 3-Methylcrotonyl-CoA. 5-Methyl-3-oxo-4-hexenoyl-CoA + CoA <=> 3-Methylcrotonyl-CoA + Acetyl-CoA (R08095, EC 2.3.1.16). Catalysed by acetyl-CoA acyltransferase: J2N69_29295, J2N69_04625, J2N69_10200.
cis-2-Methyl-5-isopropylhexa-2,5-dienoyl-CoA => 3-Hydroxy-2,6-dimethyl-5-methylene-heptanoyl-CoA. cis-2-Methyl-5-isopropylhexa-2,5-dienoyl-CoA + H2O <=> 3-Hydroxy-2,6-dimethyl-5-methylene-heptanoyl-CoA (R06411, EC 4.2.1.17). Catalysed by enoyl-CoA hydratase: J2N69_25980; 3-hydroxyacyl-CoA dehydrogenase / enoyl-CoA hydratase / 3-hydroxybutyryl-CoA epimerase: J2N69_32675.
trans-2-Methyl-5-isopropylhexa-2,5-dienoyl-CoA => 3-Hydroxy-2,6-dimethyl-5-methylene-heptanoyl-CoA. trans-2-Methyl-5-isopropylhexa-2,5-dienoyl-CoA + H2O <=> 3-Hydroxy-2,6-dimethyl-5-methylene-heptanoyl-CoA (R06412, EC 4.2.1.17). Catalysed by enoyl-CoA hydratase: J2N69_25980; 3-hydroxyacyl-CoA dehydrogenase / enoyl-CoA hydratase / 3-hydroxybutyryl-CoA epimerase: J2N69_32675.
